Organism: Cystobacter ferrugineus. Proteins placed by automatic annotation (unreviewed entries).

Sub-pathway: UDP-N-acetyl-alpha-D-glucosamine from N-acetyl-alpha-D-glucosamine 1-phosphate
Step 1 of 1: UDP-N-acetylglucosamine diphosphorylase (EC 2.7.7.23); glucosamine-1-phosphate N-acetyltransferase (EC 2.3.1.157). Genes: glmU (BON30_25730, A0A1L9B5S2)
  N-acetyl-alpha-D-glucosamine 1-phosphate + UTP + H(+) = UDP-N-acetyl-alpha-D-glucosamine + diphosphate [RHEA:13509]
  alpha-D-glucosamine 1-phosphate + acetyl-CoA = N-acetyl-alpha-D-glucosamine 1-phosphate + CoA + H(+) [RHEA:13725]

Pathway: UDP-N-acetyl-alpha-D-glucosamine biosynthesis (nucleotide-sugar biosynthesis) in Cystobacter ferrugineus.
